Organism: Rodentolepis nana. Proteins placed by automatic annotation (unreviewed entries).

Sub-pathway: NAD(+) from deamido-NAD(+) (L-Gln route)
Step 1 of 1: NAD(+) synthase (glutamine-hydrolyzing) (EC 6.3.5.1). Genes: HNAJ_LOCUS4895 (A0A0R3TCV8)
  deamido-NAD(+) + L-glutamine + ATP + H2O = L-glutamate + AMP + diphosphate + NAD(+) + H(+) [RHEA:24384]

Sub-pathway: quinolinate from L-kynurenine
Step 2 of 3: kynureninase (EC 3.7.1.3). Genes: HNAJ_LOCUS2125 (A0A0R3T4Y8)
  3-hydroxy-L-kynurenine + H2O = 3-hydroxyanthranilate + L-alanine + H(+) [RHEA:25143]
  L-kynurenine + H2O = anthranilate + L-alanine + H(+) [RHEA:16813]

Not placed at a step:
Other members. Genes: HNAJ_LOCUS2595 (A0A0R3T6A8), HNAJ_LOCUS11492 (A0A158QJC0)

Pathway: NAD(+) biosynthesis (cofactor biosynthesis) in Rodentolepis nana.
